Ligases: forming carbon-carbon bonds (EC 6.4) in the metabolic network seed_Seed190485_4 of Xanthomonas campestris pv. campestris (strain ATCC 33913 / DSM 3586 / NCPPB 528 / LMG 568 / P 25)

- Acetyl-CoA:carbon-dioxide ligase (ADP-forming) (rxn06673): acetyl-CoA + Carboxybiotin-carboxyl-carrier protein <=> malonyl-CoA + Holo-[carboxylase] [cytoplasm]. Genes: peg.1459 and peg.2705. EC 6.4.1.2
- Acetyl-CoA:carbon-dioxide ligase (ADP-forming) (rxn00533): hydrogencarbonate + acetyl-CoA + ATP <=> malonyl-CoA + ADP + H(+) + phosphate [cytoplasm]. Genes: peg.4159. EC 6.4.1.2
- 3-Methylcrotonoyl-CoA:carbon-dioxide ligase (ADP-forming) (rxn02889): hydrogencarbonate + 3-methylbut-2-enoyl-CoA + ATP <=> ADP + 3-methyl-(2E)-glutaconyl-CoA + H(+) + phosphate [cytoplasm]. Genes: peg.271 and peg.273. EC 6.4.1.4
